# RNA biosynthesis > RNA polymerase I-dependent transcription > transcription initiation factor (BRP1)

Organism: Ceratophyllum demersum
Source: MapMan bin assignment (PLAZA 5.0)

Genes assigned to this bin (1):
- CDE04G2507

Identifier: 15.2.2
Parent bin: RNA biosynthesis > RNA polymerase I-dependent transcription
